D-gluconate degradation in Aspergillus sergii

Class: Carbohydrate acid metabolism. Proteins placed by automatic annotation (unreviewed entries).

Member: gluconokinase (EC 2.7.1.12). Genes: BDV39DRAFT_206954 (A0A5N6WWX3), BDV39DRAFT_98249 (A0A5N6WY48)
  D-gluconate + ATP = 6-phospho-D-gluconate + ADP + H(+) [RHEA:19433]
